A KEGG organism pathway
Organism: Occallatibacter riparius (Prokaryotes > Bacteria > Acidobacteriota > Occallatibacter)
The steps and any description are KEGG's general ones. This genome's genes are matched to them by orthology.
Only part of this genome's gene assignments is listed here.

Reaction sequence 1:
(1) Acetyl-CoA + Oxaloacetate <=> Citrate. Citrate + CoA <=> Acetyl-CoA + H2O + Oxaloacetate (R00351, EC 2.3.3.5). Catalysed by 2-methylcitrate synthase: prpC (MOP44_03420).
(2) Citrate <=> cis-Aconitate. Citrate <=> cis-Aconitate + H2O (R01325, EC 4.2.1.3). Catalysed by aconitate hydratase A / 2-methylisocitrate dehydratase: acnA (MOP44_03170).
(3) cis-Aconitate <=> Isocitrate. Isocitrate <=> cis-Aconitate + H2O (R01900, EC 4.2.1.3). Catalysed by aconitate hydratase A / 2-methylisocitrate dehydratase: acnA.
(4) Isocitrate => Glyoxylate. Isocitrate <=> Succinate + Glyoxylate (R00479, EC 4.1.3.1). Catalysed by isocitrate/methylisocitrate lyase: aceA (MOP44_16055).
(5) Acetyl-CoA + Glyoxylate <=> (S)-Malate. (S)-Malate + CoA <=> Acetyl-CoA + H2O + Glyoxylate (R00472, EC 2.3.3.9). Catalysed by malate synthase: aceB (MOP44_16050).
(6) (S)-Malate <=> Oxaloacetate. (S)-Malate + NAD+ <=> Oxaloacetate + NADH + H+ (R00342, EC 1.1.1.37). Catalysed by malate dehydrogenase: mdh (MOP44_21980).

Reaction sequence 2 (genes listed for only part of it):
(1) Propanoyl-CoA => (S)-Methylmalonyl-CoA. Reaction R01859.
(2) (S)-Methylmalonyl-CoA => (R)-Methylmalonyl-CoA. (R)-Methylmalonyl-CoA <=> (S)-Methylmalonyl-CoA (R02765, EC 5.1.99.1). Catalysed by methylmalonyl-CoA/ethylmalonyl-CoA epimerase: MOP44_07630.
(3) (R)-Methylmalonyl-CoA <=> Succinyl-CoA (R00833, EC 5.4.99.2). Catalysed by methylmalonyl-CoA mutase: scpA (MOP44_07635).

Further reactions:
* Acetyl-CoA => Acetoacetyl-CoA. 2 Acetyl-CoA <=> CoA + Acetoacetyl-CoA (R00238, EC 2.3.1.9). Catalysed by acetyl-CoA C-acetyltransferase: MOP44_12035, bktB (MOP44_16065).
* Acetoacetyl-CoA => (R)-3-Hydroxybutanoyl-CoA. (R)-3-Hydroxybutanoyl-CoA + NADP+ <=> Acetoacetyl-CoA + NADPH + H+ (R01977, EC 1.1.1.36). Catalysed by acetoacetyl-CoA reductase: fabG (MOP44_16070).
* (2S)-Ethylmalonyl-CoA <=> (2R)-Ethylmalonyl-CoA (R09979, EC 5.1.99.1). Catalysed by methylmalonyl-CoA/ethylmalonyl-CoA epimerase: MOP44_07630.
* Glycine => Ammonia. Glycine + Tetrahydrofolate + NAD+ <=> 5,10-Methylenetetrahydrofolate + Ammonia + CO2 + NADH + H+ (R01221, EC 1.4.1.27). Catalysed by glycine cleavage system P protein (glycine dehydrogenase) subunit 1: gcvPA (MOP44_01920); glycine cleavage system P protein (glycine dehydrogenase) subunit 2: gcvPB (MOP44_01925); dihydrolipoyl dehydrogenase: lpdA (MOP44_08625); glycine cleavage system T protein (aminomethyltransferase): gcvT (MOP44_05170); glycine cleavage system H protein: gcvH (MOP44_01915).
* Formate <=> CO2. Formate + NAD+ <=> H+ + CO2 + NADH (R00519, EC 1.17.1.9). Catalysed by formate dehydrogenase major subunit: fdnG (MOP44_01255).
* L-Glutamate => L-Glutamine. ATP + L-Glutamate + Ammonia <=> ADP + Orthophosphate + L-Glutamine (R00253, EC 6.3.1.2). Catalysed by glutamine synthetase: MOP44_26450.
* L-Glutamine + 2-Oxoglutarate => L-Glutamate. 2 L-Glutamate + 2 Oxidized ferredoxin <=> L-Glutamine + 2-Oxoglutarate + 2 Reduced ferredoxin + 2 H+ (R00021, EC 1.4.7.1). Catalysed by glutamate synthase (ferredoxin): gltB (MOP44_16625).
* Acetate => Acetyl-CoA. ATP + Acetate + CoA <=> AMP + Diphosphate + Acetyl-CoA (R00235, EC 6.2.1.1). Catalysed by acetyl-CoA synthetase: acs (MOP44_26550).
* N-Formylderivatives => Formate. 10-Formyltetrahydrofolate + H2O <=> Formate + Tetrahydrofolate (R00944, EC 3.5.1.10). Catalysed by formyltetrahydrofolate deformylase: purU (MOP44_16720).

This pathway is Glyoxylate and dicarboxylate metabolism - Occallatibacter riparius.
KEGG pathway orp00630
Class: Metabolism > Carbohydrate metabolism

Modules complete in this genome:
* Glyoxylate cycle (M00012)
* Glycine cleavage system (M00621)
